Organism: Cucumis sativus L.
Source: MapMan bin assignment (PLAZA 5.0)

Heterodimer (1):
CsaV3_5G034360

Assembly (14):
CsaV3_1G042820, CsaV3_3G010440, CsaV3_2G002870, CsaV3_6G006710, CsaV3_6G014140, CsaV3_1G041580, CsaV3_5G033630, CsaV3_5G004930, CsaV3_1G045560, CsaV3_4G024270, CsaV3_1G046240, CsaV3_1G041320, CsaV3_6G048750, CsaV3_3G046470

Regulation (8):
CsaV3_1G000830, CsaV3_2G010860, CsaV3_2G015630, CsaV3_5G008270, CsaV3_6G001300, CsaV3_6G014770, CsaV3_6G016610, CsaV3_7G009990

MapMan bin: Photosynthesis > calvin cycle > ribulose-1,5-bisphosphat carboxylase/oxygenase (RuBisCo) activity
Identifier: 1.2.1
Parent bin: Photosynthesis > calvin cycle
Child terms with annotated genes: Photosynthesis > calvin cycle > ribulose-1,5-bisphosphat carboxylase/oxygenase (RuBisCo) activity > RuBisCo heterodimer (1); Photosynthesis > calvin cycle > ribulose-1,5-bisphosphat carboxylase/oxygenase (RuBisCo) activity > RuBisCo assembly (14); Photosynthesis > calvin cycle > ribulose-1,5-bisphosphat carboxylase/oxygenase (RuBisCo) activity > RuBisCo regulation (8)
